Protoporphyrin-IX biosynthesis in Amphilophus citrinellus

Class: Porphyrin-containing compound metabolism. Proteins placed by automatic annotation (unreviewed entries).

Sub-pathway: 5-aminolevulinate from glycine
Step 1 of 1: 5-aminolevulinate synthase (EC 2.3.1.37). Genes: ALAS1 (A0A3Q0QXB6), ENSACIG00000018269.1 (A0A3Q0STM4), ENSACIG00000021722.1 (A0A3Q0SWS0)
  succinyl-CoA + glycine + H(+) = 5-aminolevulinate + CO2 + CoA [RHEA:12921]

Sub-pathway: coproporphyrinogen-III from 5-aminolevulinate
Step 1 of 4: porphobilinogen synthase (EC 4.2.1.24). Genes: ENSACIG00000020342.1 (A0A3Q0SU26)
  2 5-aminolevulinate = porphobilinogen + 2 H2O + H(+) [RHEA:24064]
Step 2 of 4: hydroxymethylbilane synthase (EC 2.5.1.61). Genes: ENSACIG00000006959.1 (A0A3Q0REH1)
  4 porphobilinogen + H2O = hydroxymethylbilane + 4 NH4(+) [RHEA:13185]
Step 3 of 4: uroporphyrinogen-III synthase (EC 4.2.1.75). Genes: ENSACIG00000001192.1 (A0A3Q0QUE9)
  hydroxymethylbilane = uroporphyrinogen III + H2O [RHEA:18965]
Step 4 of 4: uroporphyrinogen decarboxylase (EC 4.1.1.37). Genes: ENSACIG00000003785.1 (A0A3Q0R6P8)
  uroporphyrinogen III + 4 H(+) = coproporphyrinogen III + 4 CO2 [RHEA:19865]
  uroporphyrinogen I + 4 H(+) = coproporphyrinogen I + 4 CO2 [RHEA:31239]

Sub-pathway: protoporphyrinogen-IX from coproporphyrinogen-III (O2 route)
Step 1 of 1: coproporphyrinogen oxidase (EC 1.3.3.3). Genes: ENSACIG00000012440.1 (A0A3Q0S6K3)
  coproporphyrinogen III + O2 + 2 H(+) = protoporphyrinogen IX + 2 CO2 + 2 H2O [RHEA:18257]

Sub-pathway: protoporphyrin-IX from protoporphyrinogen-IX
Step 1 of 1: protoporphyrinogen oxidase (EC 1.3.3.4). Genes: ENSACIG00000010814.1 (A0A3Q0RW52)
  protoporphyrinogen IX + 3 O2 = protoporphyrin IX + 3 H2O2 [RHEA:25576]
